EMBL GEMs Spirosoma rigui KCTC 12531: Tyrosine metabolism
Organism: Spirosoma rigui KCTC 12531
6 reactions and 3 genes.
The model file names no subsystems; reactions are grouped by the subsystem or pathway that their identifiers have in BiGG, VMH, KEGG or MetaCyc, so a group may be only a fragment of its pathway.

- 3-(4-Hydroxyphenyl)pyruvate + O2 → CO2 + Homogentisate in the cytosol. 4 Hydroxyphenylpyruvateoxygen oxidoreductase (EC 1.13.11.27), encoded by hppD [WP_080238642_1].
- O2 + Homogentisate → H+ + 4 Maleylacetoacetate in the cytosol. Homogentisateoxygen 1 2 oxidoreductase  decyclizing (EC 1.13.11.5), no gene assigned.
- 4 Maleylacetoacetate → 4 Fumarylacetoacetate in the cytosol. Maleylacetoacetate isomerase (EC 5.2.1.2), no gene assigned.
- H2O + 4 Fumarylacetoacetate → Acetoacetate + Fumarate + H+ in the cytosol. Fumarylacetoacetase (EC 3.7.1.2), encoded by fahA [WP_080238639_1].
- H2O + NAD+ + 2-Hydroxy-5-carboxymethylmuconate-Semialdehyde → 2 H+ + NADH + 5-Carboxymethyl-2-hydroxymuconate in the cytosol. 4 carboxy 2 hydroxymuconate 6 semialdehyde dehydrogenase (EC 1.2.1.60), no gene assigned.
- 2-Hydroxyhepta-2-4-dienedioate ⇌ 2-Oxohept-3-ene-1,7-dioate in the cytosol. 2-hydroxyhepta-2,4-diene-1,7-dioate isomerase, encoded by B5M14_RS19625 [WP_080240540_1].

Genes: hppD, fahA, B5M14_RS19625